Redox homeostasis > glutathione-based redox regulation > glutathione S-transferase activities > class zeta glutathione S-transferase
Aquilegia oxysepala, MapMan bin assignment (PLAZA 5.0)

Identifier: 10.3.3.1
Parent bin: Redox homeostasis > glutathione-based redox regulation > glutathione S-transferase activities

Genes assigned to this bin (1):
- Aqoxy6G00007
